Organism: Ananas comosus
Source: MapMan bin assignment (PLAZA 5.0)

Genes assigned to this bin (1):
- LOC109720656 (flowering time control protein FY)

MapMan bin: RNA processing > RNA 3'-end processing > mRNA polyadenylation > Cleavage and Polyadenylation Specificity Factor (CPSF) complex > component Pfs2/FY
Identifier: 16.3.1.2.7
Parent bin: RNA processing > RNA 3'-end processing > mRNA polyadenylation > Cleavage and Polyadenylation Specificity Factor (CPSF) complex
